D-alanine biosynthesis in Paraclostridium benzoelyticum

Class: Amino-acid biosynthesis. Proteins placed by automatic annotation (unreviewed entries).

Sub-pathway: D-alanine from L-alanine
Step 1 of 1: alanine racemase (EC 5.1.1.1). Genes: VN21_11685 (A0A0M3DHG6), VN21_06160 (A0A0M3DIF3)
  L-alanine = D-alanine [RHEA:20249]
